A KEGG organism pathway
Organism: Clostridium fermenticellae (Prokaryotes > Bacteria > Clostridia > Clostridium)
Derived from the reference map by orthology, which does not show that the pathway is active here.

[Reaction sequence 1]
1) UDP-glucose <=> UDP-alpha-D-galactose (R00291, EC 5.1.3.2). Catalysed by UDP-glucose 4-epimerase: galE (D4Z93_11440).
2) UDP-alpha-D-galactose <=> UDP-alpha-D-galactofuranose (R00505, EC 5.4.99.9). Catalysed by UDP-galactopyranose mutase: glf (D4Z93_10375).

[Further reactions]
  D-Tagatose 6-phosphate <=> D-Tagatose 1,6-bisphosphate. D-Tagatose 6-phosphate + ATP <=> D-Tagatose 1,6-bisphosphate + ADP (R03236, EC 2.7.1.11). Catalysed by 6-phosphofructokinase 1: pfkA (D4Z93_02190).
  D-Tagatose 6-phosphate <=> D-Tagatose 1,6-bisphosphate. CTP + D-Tagatose 6-phosphate <=> CDP + D-Tagatose 1,6-bisphosphate (R03237, EC 2.7.1.11). Catalysed by 6-phosphofructokinase 1: pfkA.
  D-Tagatose 6-phosphate <=> D-Tagatose 1,6-bisphosphate. UTP + D-Tagatose 6-phosphate <=> UDP + D-Tagatose 1,6-bisphosphate (R03238, EC 2.7.1.11). Catalysed by 6-phosphofructokinase 1: pfkA.
  D-Tagatose 6-phosphate <=> D-Tagatose 1,6-bisphosphate. ITP + D-Tagatose 6-phosphate <=> IDP + D-Tagatose 1,6-bisphosphate (R03239, EC 2.7.1.11). Catalysed by 6-phosphofructokinase 1: pfkA.
  alpha-D-Glucose <=> alpha-D-Glucose 6-phosphate. ATP + alpha-D-Glucose <=> ADP + alpha-D-Glucose 6-phosphate (R01786, EC 2.7.1.2). Catalysed by glucokinase: D4Z93_01140.
  D-Glucose 1-phosphate <=> UDP-glucose. UTP + D-Glucose 1-phosphate <=> Diphosphate + UDP-glucose (R00289, EC 2.7.7.9). Catalysed by UTP--glucose-1-phosphate uridylyltransferase: galU (D4Z93_04390), galU (D4Z93_06950).
  D-Glucose 1-phosphate <=> alpha-D-Glucose 6-phosphate (R00959, EC 5.4.2.2). Catalysed by phosphoglucomutase: D4Z93_04380.

This pathway is Galactose metabolism - Clostridium fermenticellae.
KEGG pathway cfer00052
Class: Metabolism > Carbohydrate metabolism

[Modules complete in this genome]
  UDP-Galf biosynthesis, UDP-Glc => UDP-Galf (M01004)
